Acetyl-CoA biosynthesis in Tenuifilum thalassicum

Class: Metabolic intermediate biosynthesis. Proteins placed by automatic annotation (unreviewed entries).

Sub-pathway: acetyl-CoA from acetate
Step 1 of 2: acetate kinase (EC 2.7.2.1). Genes: ackA (FHG85_06520, A0A7D3XKQ3)
  acetate + ATP = acetyl phosphate + ADP [RHEA:11352]
